Myo-inositol biosynthesis in Viridothelium virens

Class: Polyol metabolism. Proteins placed by automatic annotation (unreviewed entries).

Sub-pathway: myo-inositol from D-glucose 6-phosphate
Step 1 of 2: inositol-3-phosphate synthase (EC 5.5.1.4). Genes: EV356DRAFT_478203 (A0A6A6HMR3)
  D-glucose 6-phosphate = 1D-myo-inositol 3-phosphate [RHEA:10716]
Step 2 of 2: inositol-phosphate phosphatase (EC 3.1.3.25). Genes: EV356DRAFT_497624 (A0A6A6HF48), EV356DRAFT_443057 (A0A6A6HF95)
  a myo-inositol phosphate + H2O = myo-inositol + phosphate [RHEA:24056]
